AGORA2 Dermacoccus nishinomiyaensis DSM 20448: Beta-alanine metabolism
Organism: Dermacoccus nishinomiyaensis DSM 20448
5 reactions and 8 genes.

1. 3-Hydroxyisobutyryl-Coenzyme A Hydrolase, EC 3.1.2.4
   3-hydroxypropanoyl-CoA(4-) + H2O -> 3-hydroxypropionate + CoA + H+  (cytosol)
   Genes: g.244937.CDS.722
   MetaNetX MNXR160

2. Aminobutyraldehyde Dehydrogenase, EC 1.2.1.-, 1.2.1.19, 1.2.1.3
   4-Aminobutanal + H2O + NAD+ -> 4-Aminobutanoate + 2 H+ + NADH  (cytosol)
   Genes: (g.244937.CDS.2756 or g.244937.CDS.440 or g.244937.CDS.182 or g.244937.CDS.2256) or (g.244937.CDS.2795 or g.244937.CDS.2409)
   Rhea 19108; KEGG R02549; MetaNetX MNXR95191

3. 4-Aminobutyraldehyde:nad[c]+ oxidoreductase, EC 1.2.1.3
   4-Aminobutanal + H2O + NADP+ <-> 4-Aminobutanoate + 2 H+ + NADPH  (cytosol)
   Genes: g.244937.CDS.2756 or g.244937.CDS.440 or g.244937.CDS.182 or g.244937.CDS.2256
   MetaNetX MNXR14923

4. Aspartate 1-Decarboxylase, EC 4.1.1.11, 4.1.1.15
   L-aspartate + H+ -> beta-alanine + CO2  (cytosol)
   Genes: g.244937.CDS.266
   Rhea 19500; KEGG R00489; MetaNetX MNXR96077

5. Beta-Aminopropion Aldehyde:NAD+ Oxidoreductase
   beta-Aminopropion aldehyde + H2O + NAD+ -> beta-alanine + 2 H+ + NADH  (cytosol)
   Genes: g.244937.CDS.182 or g.244937.CDS.440 or g.244937.CDS.2256 or g.244937.CDS.2756
   MetaNetX MNXR95891